Organism: Xanthomonas graminis pv. arrhenatheri LMG 727. Proteins placed by automatic annotation (unreviewed entries).

Member: phosphatidylglycerol--prolipoprotein diacylglyceryl transferase (EC 2.5.1.145). Genes: lgt (XTALMG727_2446, A0A0K2ZUF9)
  L-cysteinyl-[prolipoprotein] + a 1,2-diacyl-sn-glycero-3-phospho-(1'-sn-glycerol) = an S-1,2-diacyl-sn-glyceryl-L-cysteinyl-[prolipoprotein] + sn-glycerol 1-phosphate + H(+) [RHEA:56712]

Pathway: lipoprotein biosynthesis (diacylglyceryl transfer) (protein modification) in Xanthomonas graminis pv. arrhenatheri LMG 727.
